Protein lipoylation via exogenous pathway in Paenibacillus faecis

Class: Protein modification. Proteins placed by automatic annotation (unreviewed entries).

Sub-pathway: protein N(6)-(lipoyl)lysine from lipoate
Step 1 of 2: lipoate--protein ligase (EC 6.3.1.20). Genes: FRY98_05660 (A0A5D0CZH7)
  L-lysyl-[lipoyl-carrier protein] + (R)-lipoate + ATP = N(6)-[(R)-lipoyl]-L-lysyl-[lipoyl-carrier protein] + AMP + diphosphate + H(+) [RHEA:49288]
